# Histidine metabolism - Bacillus infantis
KEGG pathway bif00340
Organism: Bacillus infantis (Prokaryotes > Bacteria > Bacilli > Bacillus)
Projected from a reference pathway through KEGG orthologs, so not all of it need apply to this organism.
Class: Metabolism > Amino acid metabolism

Histidine biosynthesis, PRPP => histidine (module M00026, complete in this genome)
1. 5-Phospho-alpha-D-ribose 1-diphosphate <=> 1-(5-Phospho-D-ribosyl)-ATP. 1-(5-Phospho-D-ribosyl)-ATP + Diphosphate <=> ATP + 5-Phospho-alpha-D-ribose 1-diphosphate (R01071, EC 2.4.2.17). Catalysed by ATP phosphoribosyltransferase: hisG (N288_21710); ATP phosphoribosyltransferase regulatory subunit: N288_21715.
2. 1-(5-Phospho-D-ribosyl)-ATP => Phosphoribosyl-AMP. 1-(5-Phospho-D-ribosyl)-ATP + H2O <=> Phosphoribosyl-AMP + Diphosphate (R04035, EC 3.6.1.31). Catalysed by phosphoribosyl-AMP cyclohydrolase / phosphoribosyl-ATP pyrophosphohydrolase: N288_21680.
3. Phosphoribosyl-AMP => 5-(5-Phospho-D-ribosylaminoformimino)-1-(5-phosphoribosyl)-imidazole-4-carboxamide. Phosphoribosyl-AMP + H2O <=> 5-(5-Phospho-D-ribosylaminoformimino)-1-(5-phosphoribosyl)-imidazole-4-carboxamide (R04037, EC 3.5.4.19). Catalysed by phosphoribosyl-AMP cyclohydrolase / phosphoribosyl-ATP pyrophosphohydrolase: N288_21680.
4. 5-(5-Phospho-D-ribosylaminoformimino)-1-(5-phosphoribosyl)-imidazole-4-carboxamide <=> N-(5'-Phospho-D-1'-ribulosylformimino)-5-amino-1-(5''-phospho-D-ribosyl)-4-imidazolecarboxamide (R04640, EC 5.3.1.16). Catalysed by phosphoribosylformimino-5-aminoimidazole carboxamide ribotide isomerase: N288_21690.
5. N-(5'-Phospho-D-1'-ribulosylformimino)-5-amino-1-(5''-phospho-D-ribosyl)-4-imidazolecarboxamide => D-erythro-1-(Imidazol-4-yl)glycerol 3-phosphate. N-(5'-Phospho-D-1'-ribulosylformimino)-5-amino-1-(5''-phospho-D-ribosyl)-4-imidazolecarboxamide + L-Glutamine <=> D-erythro-1-(Imidazol-4-yl)glycerol 3-phosphate + 1-(5'-Phosphoribosyl)-5-amino-4-imidazolecarboxamide + L-Glutamate (R04558, EC 4.3.2.10). Catalysed by imidazole glycerol-phosphate synthase subunit HisF: N288_21685; imidazole glycerol-phosphate synthase subunit HisH: hisH (N288_21695).
6. D-erythro-1-(Imidazol-4-yl)glycerol 3-phosphate => 3-(Imidazol-4-yl)-2-oxopropyl phosphate. D-erythro-1-(Imidazol-4-yl)glycerol 3-phosphate <=> 3-(Imidazol-4-yl)-2-oxopropyl phosphate + H2O (R03457, EC 4.2.1.19). Catalysed by imidazoleglycerol-phosphate dehydratase: N288_21700.
7. 3-(Imidazol-4-yl)-2-oxopropyl phosphate <=> L-Histidinol phosphate. L-Histidinol phosphate + 2-Oxoglutarate <=> 3-(Imidazol-4-yl)-2-oxopropyl phosphate + L-Glutamate (R03243, EC 2.6.1.9). Catalysed by histidinol-phosphate aminotransferase: N288_11540, N288_17010.
8. L-Histidinol phosphate => L-Histidinol. L-Histidinol phosphate + H2O <=> L-Histidinol + Orthophosphate (R03013, EC 3.1.3.15). Catalysed by histidinol-phosphatase (PHP family): N288_17275, N288_19835.
9. L-Histidinol => L-Histidinal. L-Histidinol + NAD+ <=> L-Histidinal + NADH + H+ (R03012, EC 1.1.1.23). Catalysed by histidinol dehydrogenase: N288_21705.
10. L-Histidinal => L-Histidine. L-Histidinal + H2O + NAD+ <=> L-Histidine + NADH + H+ (R01163, EC 1.1.1.23). Catalysed by histidinol dehydrogenase: N288_21705.

Histidine degradation, histidine => N-formiminoglutamate => glutamate (module M00045, complete in this genome)
1. L-Histidine => Urocanate. L-Histidine <=> Urocanate + Ammonia (R01168, EC 4.3.1.3). Catalysed by histidine ammonia-lyase: N288_03565.
2. Urocanate => 4-Imidazolone-5-propanoate. 4-Imidazolone-5-propanoate <=> Urocanate + H2O (R02914, EC 4.2.1.49). Catalysed by urocanate hydratase: N288_15730.
3. 4-Imidazolone-5-propanoate => N-Formimino-L-glutamate. 4-Imidazolone-5-propanoate + H2O <=> N-Formimino-L-glutamate (R02288, EC 3.5.2.7). Catalysed by imidazolonepropionase: N288_15725.
4. N-Formimino-L-glutamate => N-Formyl-L-glutamate. Reaction R02286. No gene is listed for this step.
5. N-Formyl-L-glutamate => L-Glutamate. Reaction R00525. No gene is listed for this step.
- Alternative to steps 4-5: N-Formimino-L-glutamate => L-Glutamate. N-Formimino-L-glutamate + H2O <=> L-Glutamate + Formamide (R02285, EC 3.5.3.8). Catalysed by formiminoglutamase: N288_15720.

Further reactions
- Imidazole-4-acetaldehyde => Imidazole-4-acetate. Imidazole-4-acetaldehyde + NAD+ + H2O <=> Imidazole-4-acetate + NADH + H+ (R04065, EC 1.2.1.3). Catalysed by aldehyde dehydrogenase (NAD+): N288_02875, N288_12280, N288_14955, N288_11990, N288_04285.
- N-Methylhistamine => Methylimidazole acetaldehyde. N-Methylhistamine + H2O + Oxygen <=> Methylimidazole acetaldehyde + Ammonia + Hydrogen peroxide (R04674, EC 1.4.3.4). Catalysed by monoamine oxidase: N288_11915.

Modules complete in this genome
- Histidine biosynthesis, PRPP => histidine (M00026)
- Histidine degradation, histidine => N-formiminoglutamate => glutamate (M00045)
